Organism: Citrus clementina
Source: MapMan bin assignment (PLAZA 5.0)

Genes assigned to this bin (4):
- LOC18033466 (RPM1-interacting protein 4)
- LOC18050961 (RPM1-interacting protein 4)
- LOC18046394 (RPM1-interacting protein 4)
- Ciclev10006802m.g

MapMan bin: External stimuli response > pathogen > effector-triggered immunity (ETI) network > RIN4-RPM1 immune signalling > RPM1-interacting factor (RIN4)
Identifier: 26.9.2.2.2
Parent bin: External stimuli response > pathogen > effector-triggered immunity (ETI) network > RIN4-RPM1 immune signalling
